Gluconeogenesis in Oryza rufipogon

Class: Carbohydrate biosynthesis. Proteins placed by automatic annotation (unreviewed entries).

Member: phosphoenolpyruvate carboxykinase (ATP) (EC 4.1.1.49). Genes: ORUFI03G11350 (A0A0E0NSM5), ORUFI04G25270 (A0A0E0PDE5), ORUFI10G05420 (A0A0E0QXA7)
  oxaloacetate + ATP = phosphoenolpyruvate + ADP + CO2 [RHEA:18617]
